Selenocysteinyl-tRNA(Sec) biosynthesis in Tritonibacter aquimaris

Class: Aminoacyl-tRNA biosynthesis. Proteins placed by automatic annotation (unreviewed entries).

Sub-pathway: L-seryl-tRNA(Sec) from L-serine and tRNA(Sec)
Step 1 of 1: serine--tRNA ligase (EC 6.1.1.11). Genes: serS (GG681_16720, A0A844B1S9)
  tRNA(Sec) + L-serine + ATP = L-seryl-tRNA(Sec) + AMP + diphosphate + H(+) [RHEA:42580]
  tRNA(Ser) + L-serine + ATP = L-seryl-tRNA(Ser) + AMP + diphosphate + H(+) [RHEA:12292]
